NAD(+) biosynthesis in Polaribacter butkevichii

Class: Cofactor biosynthesis. Proteins placed by automatic annotation (unreviewed entries).

Sub-pathway: iminoaspartate from L-aspartate (oxidase route)
Step 1 of 1: L-aspartate oxidase (EC 1.4.3.16). Genes: BTO14_13485 (A0A2P6C7Y6)
  L-aspartate + O2 = iminosuccinate + H2O2 [RHEA:25876]

Sub-pathway: quinolinate from L-kynurenine
Step 1 of 3: kynurenine 3-monooxygenase (EC 1.14.13.9). Genes: kmo (BTO14_01460, A0A2P6CAQ1)
  L-kynurenine + NADPH + O2 + H(+) = 3-hydroxy-L-kynurenine + NADP(+) + H2O [RHEA:20545]
Step 2 of 3: kynureninase (EC 3.7.1.3). Genes: kynU (BTO14_01455, A0A2P6CAR2)
  3-hydroxy-L-kynurenine + H2O = 3-hydroxyanthranilate + L-alanine + H(+) [RHEA:25143]
  L-kynurenine + H2O = anthranilate + L-alanine + H(+) [RHEA:16813]
Step 3 of 3: 3-hydroxyanthranilate 3,4-dioxygenase (EC 1.13.11.6). Genes: nbaC (BTO14_01485, A0A2P6CAT4)
  3-hydroxyanthranilate + O2 = (2Z,4Z)-2-amino-3-carboxymuconate 6-semialdehyde [RHEA:17953]

Sub-pathway: quinolinate from iminoaspartate
Step 1 of 1: quinolinate synthase (EC 2.5.1.72). Genes: nadA (BTO14_13490, A0A2P6C7Z6)
  iminosuccinate + dihydroxyacetone phosphate = quinolinate + phosphate + 2 H2O + H(+) [RHEA:25888]

Sub-pathway: nicotinate D-ribonucleotide from quinolinate
Step 1 of 1: nicotinate-nucleotide diphosphorylase (carboxylating) (EC 2.4.2.19). Genes: BTO14_09115 (A0A2P6CET3)
  nicotinate beta-D-ribonucleotide + CO2 + diphosphate = quinolinate + 5-phospho-alpha-D-ribose 1-diphosphate + 2 H(+) [RHEA:12733]

Sub-pathway: deamido-NAD(+) from nicotinate D-ribonucleotide
Step 1 of 1: nicotinate-nucleotide adenylyltransferase (EC 2.7.7.18). Genes: nadD (BTO14_11295, A0A2P6C6S9)
  nicotinate beta-D-ribonucleotide + ATP + H(+) = deamido-NAD(+) + diphosphate [RHEA:22860]

Sub-pathway: NAD(+) from deamido-NAD(+) (ammonia route)
Step 1 of 1: NAD(+) synthase (EC 6.3.1.5). Genes: BTO14_14975 (A0A2P6C8R5)
  deamido-NAD(+) + NH4(+) + ATP = AMP + diphosphate + NAD(+) + H(+) [RHEA:21188]
